L-arginine biosynthesis in Shewanella maritima

Class: Amino-acid biosynthesis. Proteins placed by automatic annotation (unreviewed entries).

Sub-pathway: N(2)-acetyl-L-ornithine from L-glutamate
Step 1 of 4: amino-acid N-acetyltransferase (EC 2.3.1.1). Genes: argA (EXU30_12155, A0A411PIJ0)
  L-glutamate + acetyl-CoA = N-acetyl-L-glutamate + CoA + H(+) [RHEA:24292]
Step 2 of 4: acetylglutamate kinase (EC 2.7.2.8). Genes: argB (EXU30_11315, A0A411PHY2)
  N-acetyl-L-glutamate + ATP = N-acetyl-L-glutamyl 5-phosphate + ADP [RHEA:14629]
Step 3 of 4: N-acetyl-gamma-glutamyl-phosphate reductase (EC 1.2.1.38). Genes: argC (EXU30_11310, A0A411PIP3)
  N-acetyl-L-glutamate 5-semialdehyde + phosphate + NADP(+) = N-acetyl-L-glutamyl 5-phosphate + NADPH + H(+) [RHEA:21588]
Step 4 of 4: acetylornithine transaminase (EC 2.6.1.11). Genes: argD (EXU30_06475, A0A411PG57)
  N(2)-acetyl-L-ornithine + 2-oxoglutarate = N-acetyl-L-glutamate 5-semialdehyde + L-glutamate [RHEA:18049]

Sub-pathway: carbamoyl phosphate from bicarbonate
Step 1 of 1: carbamoyl-phosphate synthase (glutamine-hydrolyzing) (EC 6.3.5.5). Genes: carA (EXU30_05525, A0A411PFQ6)
  hydrogencarbonate + L-glutamine + 2 ATP + H2O = carbamoyl phosphate + L-glutamate + 2 ADP + phosphate + 2 H(+) [RHEA:18633]
  L-glutamine + H2O = L-glutamate + NH4(+) [RHEA:15889]
Step 1 of 1: carbamoyl-phosphate synthase (glutamine-hydrolyzing) (EC 6.3.5.5); carbamoyl-phosphate synthase (ammonia) (EC 6.3.4.16). Genes: carB (EXU30_05520, A0A411PF53)
  hydrogencarbonate + L-glutamine + 2 ATP + H2O = carbamoyl phosphate + L-glutamate + 2 ADP + phosphate + 2 H(+) [RHEA:18633]
  hydrogencarbonate + NH4(+) + 2 ATP = carbamoyl phosphate + 2 ADP + phosphate + 2 H(+) [RHEA:18029]

Sub-pathway: L-arginine from L-ornithine and carbamoyl phosphate
Step 2 of 3: argininosuccinate synthase (EC 6.3.4.5). Genes: argG (EXU30_11325, A0A411PI47)
  L-citrulline + L-aspartate + ATP = 2-(N(omega)-L-arginino)succinate + AMP + diphosphate + H(+) [RHEA:10932]
Step 3 of 3: argininosuccinate lyase (EC 4.3.2.1); amino-acid N-acetyltransferase (EC 2.3.1.1). Genes: argH (EXU30_11330, A0A411PIC9)
  2-(N(omega)-L-arginino)succinate = fumarate + L-arginine [RHEA:24020]
  L-glutamate + acetyl-CoA = N-acetyl-L-glutamate + CoA + H(+) [RHEA:24292]

Not placed at a step:
Other members. Genes: argR (EXU30_13770, A0A411PJG8)
